One subsystem of phaeogem Pylaiella littoralis, a genome-scale metabolic model of Pylaiella littoralis: 6 reactions and 17 genes.

1. prostaglandin-endoperoxide synthase
   a reduced two electron carrier + arachidonate + 2 dioxygen → prostaglandin H2 + H2O + an oxidized electron carrier  (cytosol)
   Genes: (P_littoralis_Contig1130_4_1) or (P_littoralis_Contig20_192_1)

2. (5Z,13E)-(15S)-9alpha,11alpha-Epidioxy-15-hydroxyprosta-5,13-
   prostaglandin H2 → prostaglandin D2  (cytosol)
   Genes: (P_littoralis_Contig583_3_3 and P_littoralis_Contig583_7_1 and P_littoralis_Contig583_5_1) or (P_littoralis_Contig716_1_1) or (P_littoralis_Contig871_26_1) or (P_littoralis_Contig306_47_2) or (P_littoralis_Contig306_47_2 and P_littoralis_Contig871_26_1 and P_littoralis_Contig716_1_1)

3. (5Z,13E)-(15S)-9alpha,11alpha,15-trihydroxyprosta-5,13-
   prostaglandin D2 + NADPH + H+ → prostaglandin F2α + NADP+  (cytosol)
   Genes: P_littoralis_Contig198_78_3

4. (5Z,13E)-(15S)-9alpha,11alpha-Epidioxy-15-hydroxyprosta-5,13-
   prostaglandin H2 → prostaglandin E2  (cytosol)
   Genes: (P_littoralis_Contig282_23_3) or (P_littoralis_Contig306_25_1) or (P_littoralis_Contig63_43_1 and P_littoralis_Contig63_42_1) or (P_littoralis_Contig63_39_1) or (P_littoralis_Contig63_42_1)

5. (5Z,13E)-(15S)-9alpha,11alpha,15-trihydroxyprosta-5,13-
   NADPH + prostaglandin E2 + H+ → prostaglandin F2α + NADP+  (cytosol)
   Genes: (P_littoralis_Contig259_21_3) or (P_littoralis_Contig152_87_1)

6. prostamide F synthase
   a reduced thioredoxin + prostaglandin H2 → an oxidized thioredoxin + prostaglandin F2α  (cytosol)
   Genes: P_littoralis_Contig837_4_1

Genes: P_littoralis_Contig198_78_3, P_littoralis_Contig583_3_3, P_littoralis_Contig583_7_1, P_littoralis_Contig583_5_1, P_littoralis_Contig716_1_1, P_littoralis_Contig871_26_1, P_littoralis_Contig306_47_2, P_littoralis_Contig282_23_3, P_littoralis_Contig306_25_1, P_littoralis_Contig63_43_1, P_littoralis_Contig63_42_1, P_littoralis_Contig63_39_1, P_littoralis_Contig259_21_3, P_littoralis_Contig152_87_1, P_littoralis_Contig1130_4_1, P_littoralis_Contig20_192_1, P_littoralis_Contig837_4_1

Subsystem: C20 prostanoid biosynthesis